Organism: Allofrancisella frigidaquae. Proteins placed by automatic annotation (unreviewed entries).

Sub-pathway: isocitrate from oxaloacetate
Step 1 of 2: citrate synthase (unknown stereospecificity) (EC 2.3.3.16); citrate (Si)-synthase (EC 2.3.3.1). Genes: E3E15_07620 (A0A6M3HYK9)
  oxaloacetate + acetyl-CoA + H2O = citrate + CoA + H(+) [RHEA:16845]
Step 2 of 2: aconitate hydratase (EC 4.2.1.3); 2-methylisocitrate dehydratase (EC 4.2.1.99). Genes: acnA (E3E15_01045, A0A6M3HRZ7)
  citrate = D-threo-isocitrate [RHEA:10336]
  (2S,3R)-3-hydroxybutane-1,2,3-tricarboxylate = 2-methyl-cis-aconitate + H2O [RHEA:17941]

Sub-pathway: succinate from succinyl-CoA (ligase route)
Step 1 of 1: succinate--CoA ligase (ADP-forming) (EC 6.2.1.5); succinate--CoA ligase (GDP-forming) (EC 6.2.1.4). Genes: sucC (E3E15_05165, A0A6M3HWX1), sucD (E3E15_05160, A0A6M3HXD4)
  succinate + ATP + CoA = succinyl-CoA + ADP + phosphate [RHEA:17661]
  GTP + succinate + CoA = succinyl-CoA + GDP + phosphate [RHEA:22120]

Sub-pathway: fumarate from succinate (eukaryal route)
Step 1 of 1: succinate dehydrogenase (EC 1.3.5.1). Genes: sdhA (E3E15_07605, A0A6M3HVK6)
  a quinone + succinate = fumarate + a quinol [RHEA:40523]

Not placed at a step:
Other members. Genes: sdhD (E3E15_07610, A0A6M3HVC6)

Pathway: tricarboxylic acid cycle (carbohydrate metabolism) in Allofrancisella frigidaquae.
